Chlorella Ohadii GEM (fayazsoleymani/c_ohadii_GEM): L-homoserine biosynthesis
Organism: Chlorella ohadii
3 reactions and 5 genes.
The model file names no subsystems; reactions are grouped by the subsystem or pathway that their identifiers have in BiGG, VMH, KEGG or MetaCyc, so a group may be only a fragment of its pathway.

- L-aspartate [cytoplasm] + ATP [cytoplasm] -> pmet_ASPARTATEKIN-RXN [0]. aspartokinase;aspartate kinase I;aspartate kinase II;aspartate kinase III (EC 2.7.2.4), encoded by KAI7836463.1 and KAI7842465.1 and KAI7842466.1 and KAI7846055.1.
- H+ + NADPH + L-aspartyl-4-phosphate -> phosphate + NADP+ + L-aspartate 4-semialdehyde in the mitochondrion. aspartate-semialdehyde dehydrogenase;aspartate semialdehyde dehydrogenase;aspartate-beta-semialdehyde dehydrogenase (EC 1.2.1.11), encoded by KAI7841084.1.
- H+ [mitochondrion] + L-aspartate 4-semialdehyde [mitochondrion] + NADH-P-OR-NOP [mitochondrion] -> pmet_HOMOSERDEHYDROG-RXN [0]. homoserine dehydrogenase_mitochondrion (EC 1.1.1.3), encoded by KAI7842466.1 or KAI7836463.1 or KAI7842465.1. Closed in the default model.